Organism: Lotus japonicus
Source: MapMan bin assignment (MapMan store resource 543)

Gamma-glutamyl:cysteine ligase (2):
lotjagi2g1v0434100, lotjagi4g1v0425600

Synthetase (1):
lotjagi1g1v0775600

MapMan bin: Redox homeostasis > glutathione-based redox regulation > glutathione biosynthesis
Identifier: 10.3.1
Parent bin: Redox homeostasis > glutathione-based redox regulation
Child terms with annotated genes: Redox homeostasis > glutathione-based redox regulation > glutathione biosynthesis > gamma-glutamyl:cysteine ligase (2); Redox homeostasis > glutathione-based redox regulation > glutathione biosynthesis > glutathione synthetase (GS) (1)
